Pantothenate and CoA biosynthesis - Zygosaccharomyces rouxii
KEGG pathway zro00770
Organism: Zygosaccharomyces rouxii (Eukaryotes > Fungi > Ascomycetes > Saccharomycetes)
Genes are placed on KEGG's reference pathway by orthology. The organism may not use every step.
Class: Metabolism > Metabolism of cofactors and vitamins

[Coenzyme A biosynthesis, pantothenate => CoA (module M00120, complete in this genome)]
1) Pantothenate => D-4'-Phosphopantothenate. ATP + Pantothenate <=> ADP + D-4'-Phosphopantothenate (R03018, EC 2.7.1.33). Catalysed by type II pantothenate kinase: ZYRO0F18194g.
2) D-4'-Phosphopantothenate => (R)-4'-Phosphopantothenoyl-L-cysteine. ATP + D-4'-Phosphopantothenate + L-Cysteine <=> AMP + Diphosphate + (R)-4'-Phosphopantothenoyl-L-cysteine (R04230, EC 6.3.2.51). Catalysed by phosphopantothenate---cysteine ligase (ATP): ZYRO0A02332g.
3) (R)-4'-Phosphopantothenoyl-L-cysteine => Pantetheine 4'-phosphate. (R)-4'-Phosphopantothenoyl-L-cysteine <=> Pantetheine 4'-phosphate + CO2 (R03269, EC 4.1.1.36). Catalysed by phosphopantothenoylcysteine decarboxylase: ZYRO0E00770g.
4) Pantetheine 4'-phosphate <=> Dephospho-CoA. ATP + Pantetheine 4'-phosphate <=> Diphosphate + Dephospho-CoA (R03035, EC 2.7.7.3). Catalysed by pantetheine-phosphate adenylyltransferase: ZYRO0D07040g.
5) Dephospho-CoA => CoA. ATP + Dephospho-CoA <=> ADP + CoA (R00130, EC 2.7.1.24). Catalysed by dephospho-CoA kinase: ZYRO0C04422g.

[Pantothenate biosynthesis, 2-oxoisovalerate/spermine => pantothenate (module M00913, complete in this genome)]
1) 3-Methyl-2-oxobutanoic acid => 2-Dehydropantoate. 5,10-Methylenetetrahydrofolate + 3-Methyl-2-oxobutanoic acid + H2O <=> Tetrahydrofolate + 2-Dehydropantoate (R01226, EC 2.1.2.11). Catalysed by 3-methyl-2-oxobutanoate hydroxymethyltransferase: ZYRO0F14916g.
2) 2-Dehydropantoate <=> (R)-Pantoate. (R)-Pantoate + NADP+ <=> 2-Dehydropantoate + NADPH + H+ (R02472, EC 1.1.1.169). Catalysed by 2-dehydropantoate 2-reductase: ZYRO0C14168g.
3) New starting compound: Spermine => 3-Aminopropanal. Spermine + Oxygen + H2O <=> Spermidine + 3-Aminopropanal + Hydrogen peroxide (R09076, EC 1.5.3.17). Catalysed by polyamine oxidase: ZYRO0E06314g.
4) 3-Aminopropanal => beta-Alanine. 3-Aminopropanal + NAD+ + H2O <=> beta-Alanine + NADH + H+ (R00904, EC 1.2.1.3). Catalysed by aldehyde dehydrogenase (NAD+): ZYRO0A07216g, ZYRO0A07238g, ZYRO0C00484g, ZYRO0C08646g.
5) (R)-Pantoate + beta-Alanine => Pantothenate. ATP + (R)-Pantoate + beta-Alanine <=> AMP + Diphosphate + Pantothenate (R02473, EC 6.3.2.1). Catalysed by pantoate--beta-alanine ligase: ZYRO0G06732g.

[Further reactions]
L-Valine <=> 3-Methyl-2-oxobutanoic acid. L-Valine + 2-Oxoglutarate <=> 3-Methyl-2-oxobutanoic acid + L-Glutamate (R01214, EC 2.6.1.42). Catalysed by branched-chain amino acid aminotransferase: ZYRO0G00396g.
CoA + Apo-[acyl-carrier protein] => Acyl-carrier protein + Adenosine 3',5'-bisphosphate. CoA + Apo-[acyl-carrier protein] <=> Adenosine 3',5'-bisphosphate + Acyl-carrier protein (R01625, EC 2.7.8.7, 2.7.8.-). Catalysed by holo-[acyl-carrier protein] synthase: ZYRO0F07084g; 4'-phosphopantetheinyl transferase: ZYRO0A02552g.
Pyruvate => (S)-2-Acetolactate. (S)-2-Acetolactate + CO2 <=> 2 Pyruvate (R00226, EC 2.2.1.6). Catalysed by acetolactate synthase I/II/III large subunit: ZYRO0G19954g; acetolactate synthase I/III small subunit: ZYRO0E04994g.
(S)-2-Acetolactate => (R)-2,3-Dihydroxy-3-methylbutanoate. (R)-2,3-Dihydroxy-3-methylbutanoate + NADP+ <=> (S)-2-Acetolactate + NADPH + H+ (R04439, EC 1.1.1.86). Catalysed by ketol-acid reductoisomerase: ZYRO0B08118g.
(R)-2,3-Dihydroxy-3-methylbutanoate => 3-Methyl-2-oxobutanoic acid. (R)-2,3-Dihydroxy-3-methylbutanoate <=> 3-Methyl-2-oxobutanoic acid + H2O (R04441, EC 4.2.1.9). Catalysed by dihydroxy-acid dehydratase: ZYRO0B15356g, ZYRO0G11638g.
5,6-Dihydrouracil => 3-Ureidopropionate. 5,6-Dihydrouracil + H2O <=> 3-Ureidopropionate (R02269, EC 3.5.2.2). Catalysed by dihydropyrimidinase: ZYRO0F12364g.
Pantetheine => Pantetheine 4'-phosphate. ATP + Pantetheine <=> ADP + Pantetheine 4'-phosphate (R02971, EC 2.7.1.33). Catalysed by type II pantothenate kinase: ZYRO0F18194g.
N-((R)-Pantothenoyl)-L-cysteine => (R)-4'-Phosphopantothenoyl-L-cysteine. ATP + N-((R)-Pantothenoyl)-L-cysteine <=> ADP + (R)-4'-Phosphopantothenoyl-L-cysteine (R04391, EC 2.7.1.33). Catalysed by type II pantothenate kinase: ZYRO0F18194g.

[Modules complete in this genome]
Valine/isoleucine biosynthesis, pyruvate => valine / 2-oxobutanoate => isoleucine (M00019)
Coenzyme A biosynthesis, pantothenate => CoA (M00120)
Pantothenate biosynthesis, 2-oxoisovalerate/spermine => pantothenate (M00913)
